Pentose and glucuronate interconversion in Chryseobacterium polytrichastri

Class: Carbohydrate metabolism. Proteins placed by automatic annotation (unreviewed entries).

Member: mannonate dehydratase (EC 4.2.1.8). Genes: uxuA (SAMN05444267_103224, A0A1M7FIY0)
  D-mannonate = 2-dehydro-3-deoxy-D-gluconate + H2O [RHEA:20097]
Member: glucuronate isomerase (EC 5.3.1.12). Genes: uxaC (SAMN05444267_103920, A0A1M7H722)
  aldehydo-D-galacturonate = keto-D-tagaturonate [RHEA:27702]
  D-glucuronate = D-fructuronate [RHEA:13049]
